Organism: endosymbiont of Tevnia jerichonana (vent Tica). Proteins placed by automatic annotation (unreviewed entries).

Sub-pathway: menaquinol from 1,4-dihydroxy-2-naphthoate
Step 1 of 2: 1,4-dihydroxy-2-naphthoate polyprenyltransferase (EC 2.5.1.74). Genes: menA (TevJSym_ac00200, G2FC94)
  an all-trans-polyprenyl diphosphate + 1,4-dihydroxy-2-naphthoate + H(+) = a 2-demethylmenaquinol + CO2 + diphosphate [RHEA:26478]
Step 2 of 2: demethylmenaquinone methyltransferase (EC 2.1.1.163); 2-methoxy-6-polyprenyl-1,4-benzoquinol methylase (EC 2.1.1.201). Genes: ubiE (TevJSym_at00410, G2FH58)
  a 2-demethylmenaquinol + S-adenosyl-L-methionine = a menaquinol + S-adenosyl-L-homocysteine + H(+) [RHEA:42640]
  a 2-methoxy-6-(all-trans-polyprenyl)benzene-1,4-diol + S-adenosyl-L-methionine = a 5-methoxy-2-methyl-3-(all-trans-polyprenyl)benzene-1,4-diol + S-adenosyl-L-homocysteine + H(+) [RHEA:28286]

Not placed at a step:
Member: o-succinylbenzoate synthase (EC 4.2.1.113). Genes: menC (TevJSym_ac00210, G2FC95)
  (1R,6R)-6-hydroxy-2-succinyl-cyclohexa-2,4-diene-1-carboxylate = 2-succinylbenzoate + H2O [RHEA:10196]
Member: 2-succinyl-5-enolpyruvyl-6-hydroxy-3-cyclohexene-1-carboxylic-acid synthase (EC 2.2.1.9). Genes: menD (TevJSym_ac00170, G2FC91)
  isochorismate + 2-oxoglutarate + H(+) = 5-enolpyruvoyl-6-hydroxy-2-succinyl-cyclohex-3-ene-1-carboxylate + CO2 [RHEA:25593]
Member: 1,4-dihydroxy-2-naphthoyl-CoA synthase (EC 4.1.3.36). Genes: menB (TevJSym_ac00190, G2FC93)
  2-succinylbenzoyl-CoA + H(+) = 1,4-dihydroxy-2-naphthoyl-CoA + H2O [RHEA:26562]

Pathway: menaquinone biosynthesis (quinol/quinone metabolism) in endosymbiont of Tevnia jerichonana (vent Tica).
